A KEGG organism pathway
Organism: Romboutsia sp. CE17 (Prokaryotes > Bacteria > Clostridia > Romboutsia)
Genes are placed on KEGG's reference pathway by orthology. The organism may not use every step.

Interactions and regulation (reference wiring, genes placed by orthology):
* Orthophosphate is linked to the complex of HF520_14885 [pstB] + pstA + pstC + HF520_14870 [pstS] (relation type not given).
* Sodium cation is linked to the complex of HF520_04930 [natA] + HF520_04935 [natB] (relation type not given).
* Spermidine/Putrescine is linked to the complex of HF520_02410 [potA] + HF520_02415 [potB] + HF520_02420 [potC] + HF520_02425 [potD]/HF520_12920 [potD] (relation type not given).
* Molybdate is linked to the complex of HF520_05060 [modC] + modB + modA (relation type not given).
* L-Arginine/L-Lysine/L-Histidine is linked to the complex of HF520_08250 [artP] + HF520_08245 [artQ] + HF520_08240 [artR] (relation type not given).
* Maltose/Maltodextrin is linked to ugpC (relation type not given).
* Betaine/Choline/L-Proline is linked to the complex of HF520_00790 [opuA] + HF520_00785 [opuC] (relation type not given).
* Galactose oligosaccharide/Cyclomaltodextrin/Maltodextrin is linked to ugpC (relation type not given).
* Melibiose/Raffinose/Isomaltotriose is linked to ugpC (relation type not given).
* Mannitol/D-Sorbitol is linked to ugpC (relation type not given).
* D-Methionine is linked to the complex of HF520_04825 [metN] + HF520_04830 [metI] + HF520_04835 [metQ]/HF520_05800 [metQ]/HF520_11205 [metQ] (relation type not given).
* Sucrose/Maltose/alpha,alpha-Trehalose is linked to ugpC (relation type not given).
* Oligopeptide is linked to the complex of HF520_05905 [oppF] + HF520_05910 [oppD] + HF520_05915 [oppC] + HF520_05920 [oppB] + HF520_05900 [oppA] (relation type not given).
* Cellobiose is linked to ugpC (relation type not given).
* alpha-1,5-L-Arabinobiose/alpha-1,5-L-Arabinotriose/alpha-1,5-L-Arabinotetraose is linked to ugpC (relation type not given).
* Chitobiose is linked to ugpC (relation type not given).
* D-Glucose/D-Mannose is linked to ugpC (relation type not given).
* Adenosine/Inosine/Uridine is linked to the complex of HF520_04500 [bmpA] group (HF520_04500 [bmpA], HF520_06870 [bmpA], HF520_07120 [bmpA], HF520_10335 [bmpA], HF520_11460 [bmpA], HF520_11465 [bmpA], HF520_12225 [bmpA]) + HF520_06855 [nupC]/HF520_11445 [nupC] + HF520_06865 [nupA]/HF520_11455 [nupA] + HF520_06860 [nupB]/HF520_11450 [nupB] (relation type not given).
* Zinc cation is linked to the complex of HF520_08490 [znuC] + HF520_08485 [znuB] + HF520_08495 [znuA] (relation type not given).
* AI-2/D-Ribose/D-Xylose is linked to the complex of rbsA + rbsC + rbsB (relation type not given).
* Cobalt ion is linked to the complex of cbiQ + HF520_01905 [cbiM] + HF520_11715 [cbiO] + HF520_01910 [cbiN] (relation type not given).
* Nickel is linked to the complex of cbiQ + HF520_01905 [cbiM] + HF520_11715 [cbiO] (relation type not given).
* Biotin is linked to HF520_05135 [bioY] (relation type not given).
* Biotin is linked to the complex of HF520_02320 [ecfT]/HF520_13910 [ecfT] + HF520_13900 [ecfA1] + HF520_05135 [bioY] + HF520_13905 [ecfA2] (relation type not given).

Genes:
* modA (HF520_05050): molybdate ABC transporter substrate-binding protein [K02020]
* modB (HF520_05055): molybdate ABC transporter permease subunit [K02018]
* HF520_05060: ATP-binding cassette domain-containing protein [K02017; EC 7.3.2.5]
* HF520_02425: spermidine/putrescine ABC transporter substrate-binding protein [K11069]
* HF520_12920: spermidine/putrescine ABC transporter substrate-binding protein [K11069]
* HF520_02420: ABC transporter permease [K11070]
* HF520_02415: ABC transporter permease [K11071]
* HF520_02410: ABC transporter ATP-binding protein [K11072; EC 7.6.2.11]
* HF520_00785: ABC transporter permease subunit [K05845]
* HF520_00790: ABC transporter ATP-binding protein [K05847; EC 7.6.2.9]
* ugpC (HF520_07750): sn-glycerol-3-phosphate ABC transporter ATP-binding protein UgpC [K10112; EC 7.5.2.-]
* HF520_04500: BMP family ABC transporter substrate-binding protein [K07335]
* HF520_06870: BMP family ABC transporter substrate-binding protein [K07335]
* HF520_07120: BMP family ABC transporter substrate-binding protein [K07335]
* HF520_10335: BMP family ABC transporter substrate-binding protein [K07335]
* HF520_11460: BMP family ABC transporter substrate-binding protein [K07335]
* HF520_11465: BMP family ABC transporter substrate-binding protein [K07335]
* HF520_12225: BMP family ABC transporter substrate-binding protein [K07335]
* HF520_06860: ABC transporter permease [K23535]
* HF520_11450: ABC transporter permease [K23535]
* HF520_06855: ABC transporter permease [K23536]
* HF520_11445: ABC transporter permease [K23536]
* HF520_06865: ABC transporter ATP-binding protein [K23537]
* HF520_11455: ABC transporter ATP-binding protein [K23537]
* rbsB (HF520_02020): ribose ABC transporter substrate-binding protein RbsB [K10439]
* rbsC (HF520_02015): ribose ABC transporter permease [K10440]
* rbsA (HF520_02010): ribose ABC transporter ATP-binding protein RbsA [K10441; EC 7.5.2.7]
* rbsD (HF520_02005): D-ribose pyranase [K06726; EC 5.4.99.62]
* HF520_14870: phosphate ABC transporter substrate-binding protein [K02040]
* pstC (HF520_14875): phosphate ABC transporter permease subunit PstC [K02037]
* pstA (HF520_14880): phosphate ABC transporter permease PstA [K02038]
* HF520_14885: phosphate ABC transporter ATP-binding protein [K02036; EC 7.3.2.1]
* HF520_08250: transporter substrate-binding domain-containing protein [K23059]
* HF520_08245: amino acid ABC transporter permease [K17077]
* HF520_08240: amino acid ABC transporter ATP-binding protein [K23060; EC 7.4.2.1]
* HF520_04835: MetQ/NlpA family ABC transporter substrate-binding protein [K02073]
* HF520_05800: MetQ/NlpA family ABC transporter substrate-binding protein [K02073]
* HF520_11205: methionine-binding protein [K02073]
* HF520_04830: ABC transporter permease [K02072]
* HF520_04825: methionine ABC transporter ATP-binding protein [K02071]
* HF520_05900: peptide ABC transporter substrate-binding protein [K15580]
* HF520_05920: ABC transporter permease [K15581]
* HF520_05915: ABC transporter permease [K15582]
* HF520_05910: ABC transporter ATP-binding protein [K15583]
* HF520_05905: dipeptide ABC transporter ATP-binding protein [K10823]
* HF520_08495: zinc ABC transporter solute-binding protein [K09815]
* HF520_08485: metal ABC transporter permease [K09816]
* HF520_08490: metal ABC transporter ATP-binding protein [K09817; EC 7.2.2.20]
* HF520_01910: energy-coupling factor ABC transporter substrate-binding protein [K02009]
* HF520_01905: energy-coupling factor ABC transporter permease [K02007]
* cbiQ (HF520_11720): cobalt ECF transporter T component CbiQ [K02008]
* HF520_11715: ATP-binding cassette domain-containing protein [K02006]
* HF520_05135: biotin transporter BioY [K03523]
* HF520_02320: energy-coupling factor transporter transmembrane protein EcfT [K16785]
* HF520_13910: energy-coupling factor transporter transmembrane protein EcfT [K16785]
* HF520_13900: energy-coupling factor transporter ATPase [K16786; EC 7.-.-.-]
* HF520_13905: energy-coupling factor transporter ATPase [K16787; EC 7.-.-.-]
* HF520_04935: CPBP family intramembrane metalloprotease [K09696]
* HF520_04930: ATP-binding cassette domain-containing protein [K09697; EC 7.2.2.4]
* HF520_03370: ABC transporter permease [K09811]
* ftsE (HF520_03365): cell division ATP-binding protein FtsE [K09812]
* HF520_01940: ABC transporter ATP-binding protein [K18887]
* HF520_06955: ABC transporter ATP-binding protein [K18887]
* HF520_10310: ABC transporter ATP-binding protein [K18887]
* HF520_01945: ABC transporter ATP-binding protein [K18888]
* HF520_06950: ABC transporter ATP-binding protein [K18888]
* HF520_10305: ABC transporter ATP-binding protein [K18888]
* abc-f (HF520_08325): ABC-F type ribosomal protection protein [K19350]

Name of this pathway: ABC transporters - Romboutsia sp. CE17
KEGG pathway roc02010
Class: Environmental Information Processing > Membrane transport
